Tetrahydrofolate biosynthesis in Lacticaseibacillus brantae DSM 23927

Class: Cofactor biosynthesis. Proteins placed by automatic annotation (unreviewed entries).

Sub-pathway: 5,6,7,8-tetrahydrofolate from 7,8-dihydrofolate
Step 1 of 1: dihydrofolate reductase (EC 1.5.1.3). Genes: FC34_GL000323 (A0A0R2B906)
  (6S)-5,6,7,8-tetrahydrofolate + NADP(+) = 7,8-dihydrofolate + NADPH + H(+) [RHEA:15009]
